Glyoxylate cycle in Malikia spinosa

Class: Carbohydrate metabolism. Proteins placed by automatic annotation (unreviewed entries).

Sub-pathway: (S)-malate from isocitrate
Step 2 of 2: malate synthase (EC 2.3.3.9). Genes: glcB (C6P61_01195, A0A2S9KIQ4)
  glyoxylate + acetyl-CoA + H2O = (S)-malate + CoA + H(+) [RHEA:18181]
